L-arginine biosynthesis in Liquorilactobacillus satsumensis DSM 16230 = JCM 12392

Class: Amino-acid biosynthesis. Proteins placed by automatic annotation (unreviewed entries).

Sub-pathway: N(2)-acetyl-L-ornithine from L-glutamate
Step 1 of 4: amino-acid N-acetyltransferase (EC 2.3.1.1); glutamate N-acetyltransferase (EC 2.3.1.35). Genes: argJ (FD50_GL000264, A0A0R1V1K4)
  L-glutamate + acetyl-CoA = N-acetyl-L-glutamate + CoA + H(+) [RHEA:24292]
  N(2)-acetyl-L-ornithine + L-glutamate = N-acetyl-L-glutamate + L-ornithine [RHEA:15349]
Step 2 of 4: acetylglutamate kinase (EC 2.7.2.8). Genes: argB (FD50_GL000265, A0A0R1V7L5)
  N-acetyl-L-glutamate + ATP = N-acetyl-L-glutamyl 5-phosphate + ADP [RHEA:14629]
Step 3 of 4: N-acetyl-gamma-glutamyl-phosphate reductase (EC 1.2.1.38). Genes: argC (FD50_GL000263, A0A0R1V5Z8)
  N-acetyl-L-glutamate 5-semialdehyde + phosphate + NADP(+) = N-acetyl-L-glutamyl 5-phosphate + NADPH + H(+) [RHEA:21588]
Step 4 of 4: acetylornithine transaminase (EC 2.6.1.11). Genes: argD (FD50_GL000266, A0A0R1V0I3)
  N(2)-acetyl-L-ornithine + 2-oxoglutarate = N-acetyl-L-glutamate 5-semialdehyde + L-glutamate [RHEA:18049]

Sub-pathway: carbamoyl phosphate from bicarbonate
Step 1 of 1: carbamoyl-phosphate synthase (glutamine-hydrolyzing) (EC 6.3.5.5). Genes: carA (FD50_GL002533, A0A0R1V7T7)
  hydrogencarbonate + L-glutamine + 2 ATP + H2O = carbamoyl phosphate + L-glutamate + 2 ADP + phosphate + 2 H(+) [RHEA:18633]
  L-glutamine + H2O = L-glutamate + NH4(+) [RHEA:15889]
Step 1 of 1: carbamoyl-phosphate synthase (glutamine-hydrolyzing) (EC 6.3.5.5); carbamoyl-phosphate synthase (ammonia) (EC 6.3.4.16). Genes: carB (FD50_GL002534, A0A0R1VDQ0)
  hydrogencarbonate + L-glutamine + 2 ATP + H2O = carbamoyl phosphate + L-glutamate + 2 ADP + phosphate + 2 H(+) [RHEA:18633]
  hydrogencarbonate + NH4(+) + 2 ATP = carbamoyl phosphate + 2 ADP + phosphate + 2 H(+) [RHEA:18029]

Sub-pathway: L-arginine from L-ornithine and carbamoyl phosphate
Step 2 of 3: argininosuccinate synthase (EC 6.3.4.5). Genes: argG (FD50_GL002315, A0A0R1V9V0)
  L-citrulline + L-aspartate + ATP = 2-(N(omega)-L-arginino)succinate + AMP + diphosphate + H(+) [RHEA:10932]
Step 3 of 3: argininosuccinate lyase (EC 4.3.2.1). Genes: argH (FD50_GL002316, A0A0R1V371)
  2-(N(omega)-L-arginino)succinate = fumarate + L-arginine [RHEA:24020]

Not placed at a step:
Other members. Genes: argR (FD50_GL001029, A0A0R1UZ61), argR (FD50_GL000008, A0A0R1V2F3)
